Glutathione biosynthesis in Pomacea canaliculata

Class: Sulfur metabolism. Proteins placed by automatic annotation (unreviewed entries).

Sub-pathway: glutathione from L-cysteine and L-glutamate
Step 1 of 2: glutamate--cysteine ligase (EC 6.3.2.2). Genes: C0Q70_07393 (A0A2T7PEX0)
  L-cysteine + L-glutamate + ATP = gamma-L-glutamyl-L-cysteine + ADP + phosphate + H(+) [RHEA:13285]
Step 2 of 2: glutathione synthase (EC 6.3.2.3). Genes: C0Q70_19609 (A0A2T7NJV6)
  gamma-L-glutamyl-L-cysteine + glycine + ATP = glutathione + ADP + phosphate + H(+) [RHEA:13557]
  gamma-L-glutamyl-(2S)-2-aminobutanoate + glycine + ATP = ophthalmate + ADP + phosphate + H(+) [RHEA:72075]

Not placed at a step:
Other members. Genes: C0Q70_18329 (A0A2T7NMX2)
